Organism: Arenicella xantha. Proteins placed by automatic annotation (unreviewed entries).

Sub-pathway: 5-phospho-alpha-D-ribose 1-diphosphate from D-ribose 5-phosphate (route I)
Step 1 of 1: ribose-phosphate diphosphokinase (EC 2.7.6.1). Genes: prs (DFR28_101149, A0A395JQP2)
  D-ribose 5-phosphate + ATP = 5-phospho-alpha-D-ribose 1-diphosphate + AMP + H(+) [RHEA:15609]

Pathway: 5-phospho-alpha-D-ribose 1-diphosphate biosynthesis (metabolic intermediate biosynthesis) in Arenicella xantha.
